Organism: Alcanivorax nanhaiticus. Proteins placed by automatic annotation (unreviewed entries).

Member: apolipoprotein N-acyltransferase (EC 2.3.1.269). Genes: lnt (Y5S_00746, A0A095SPJ2)
  N-terminal S-1,2-diacyl-sn-glyceryl-L-cysteinyl-[lipoprotein] + a glycerophospholipid = N-acyl-S-1,2-diacyl-sn-glyceryl-L-cysteinyl-[lipoprotein] + a 2-acyl-sn-glycero-3-phospholipid + H(+) [RHEA:48228]

Pathway: lipoprotein biosynthesis (N-acyl transfer) (protein modification) in Alcanivorax nanhaiticus.
